# Phytohormone action > ethylene > biosynthesis

Organism: Chara braunii
Source: MapMan bin assignment (PLAZA 5.0)

Phytohormone action > ethylene > biosynthesis > regulatory substrate adaptor of CUL3-BTB E3 ubiquitin ligase (ETO) (1):
CBR_g81586

Identifier: 11.5.1
Parent bin: Phytohormone action > ethylene
Child terms with annotated genes: Phytohormone action > ethylene > biosynthesis > regulatory substrate adaptor of CUL3-BTB E3 ubiquitin ligase (ETO) (1)
